Protoporphyrin-IX biosynthesis in Marchantia polymorpha

Class: Porphyrin-containing compound metabolism. Proteins placed by automatic annotation (unreviewed entries).

Sub-pathway: 5-aminolevulinate from L-glutamyl-tRNA(Glu)
Step 1 of 2: glutamyl-tRNA reductase (EC 1.2.1.70). Genes: HEMA (A0A068PC06)
  (S)-4-amino-5-oxopentanoate + tRNA(Glu) + NADP(+) = L-glutamyl-tRNA(Glu) + NADPH + H(+) [RHEA:12344]
Step 2 of 2: glutamate-1-semialdehyde 2,1-aminomutase (EC 5.4.3.8). Genes: MARPO_0094s0038 (A0A2R6WG96)
  (S)-4-amino-5-oxopentanoate = 5-aminolevulinate [RHEA:14265]

Sub-pathway: coproporphyrinogen-III from 5-aminolevulinate
Step 1 of 4: porphobilinogen synthase (EC 4.2.1.24). Genes: MARPO_0065s0095 (A0A2R6WR10)
  2 5-aminolevulinate = porphobilinogen + 2 H2O + H(+) [RHEA:24064]
Step 3 of 4: uroporphyrinogen-III synthase (EC 4.2.1.75). Genes: MARPO_0101s0072 (A0A2R6WEK9)
  hydroxymethylbilane = uroporphyrinogen III + H2O [RHEA:18965]
Step 4 of 4: uroporphyrinogen decarboxylase (EC 4.1.1.37). Genes: MARPO_0103s0078 (A0A2R6WE39), MARPO_0015s0009 (A0A2R6XGE6)
  uroporphyrinogen III + 4 H(+) = coproporphyrinogen III + 4 CO2 [RHEA:19865]

Sub-pathway: protoporphyrinogen-IX from coproporphyrinogen-III (O2 route)
Step 1 of 1: coproporphyrinogen oxidase (EC 1.3.3.3). Genes: MARPO_0070s0075 (A0A2R6WP43), MARPO_0039s0053 (A0A2R6X395)
  coproporphyrinogen III + O2 + 2 H(+) = protoporphyrinogen IX + 2 CO2 + 2 H2O [RHEA:18257]

Sub-pathway: protoporphyrin-IX from protoporphyrinogen-IX
Step 1 of 1: protoporphyrinogen oxidase (EC 1.3.3.4). Genes: MARPO_0001s0469 (A0A2R6XWP1)
  protoporphyrinogen IX + 3 O2 = protoporphyrin IX + 3 H2O2 [RHEA:25576]

Not placed at a step:
Other members. Genes: MARPO_0054s0065 (A0A2R6WVS8), MARPO_0036s0075 (A0A2R6X4R2), MARPO_0015s0060 (A0A2R6XGM3)
